Organism: Sus scrofa

Inferred computationally, by protein orthology, from the curated human pathway; names of forms and residue numbers follow that pathway's proteins.

Steps in order:

Reaction 1: TGFBR3 translocation to plasma membrane
Inputs: TGFBR3 [cytosol]
Outputs: TGFBR3 [plasma membrane]
References, PMID: 11278442
Next: step 2
Leads on, in another pathway, to: Inhibin-A binding to TGFBR3; TGFBR3 binding to FGF2; TGFB1,TGFB2 bind TGFBR3; TGFBR3 degradation

Reaction 2: TGFBR3_mem cleavage by MMPs
Inputs: TGFBR3 [plasma membrane]
Outputs: TGFBR3(784-851) [basolateral plasma membrane] + TGFBR3(21-851) [extracellular region]
Catalyst: MMP14 (16) [plasma membrane], serine-type endopeptidase activity (EC 3.4.21.-)
Negative regulators: TIMP2 [extracellular region] | TIMP1 [extracellular region]
Where:
  MMP14 (16) = any of MMP14, MMP16
References, PMID: 14672946, 8106553
Next: step 3
Leads on, in another pathway, to: TGFBR3(1-783) binds to TGFB1,TGFB2

Reaction 3: TGFBR3(784-851) degradation (degradation)
Inputs: TGFBR3(784-851)
Location: basolateral plasma membrane
Catalyst: gamma-secretase complex [plasma membrane], endopeptidase activity
Where:
  gamma-secretase complex = complex of APH-1, NCSTN, PSENEN, PSEN
  APH-1 = any of APH1B, APH1A
  PSEN = any of PSEN2, PSEN1
  PSEN2 = complex of PSEN2(298-448), PSEN2(1-297)
  PSEN1 = complex of PSEN1(1-298), PSEN1(299-467)
References, PMID: 21167215

Genes (11): APH1A, APH1B, MMP14, MMP16, NCSTN, PSEN1, PSEN2, PSENEN, TGFBR3, TIMP1, TIMP2

Pathway: TGFBR3 PTM regulation
Reactome R-SSC-9839383

Parent pathway: Signaling by TGFBR3

References, PMID: 15147205, 14672946, 21167215